Riboflavin biosynthesis in Corynebacterium doosanense CAU 212 = DSM 45436

Class: Cofactor biosynthesis. Proteins placed by automatic annotation (unreviewed entries).

Sub-pathway: 2-hydroxy-3-oxobutyl phosphate from D-ribulose 5-phosphate
Step 1 of 1: 3,4-dihydroxy-2-butanone-4-phosphate synthase (EC 4.1.99.12); GTP cyclohydrolase II (EC 3.5.4.25). Genes: ribBA (CDOO_07660, A0A097IG77)
  D-ribulose 5-phosphate = (2S)-2-hydroxy-3-oxobutyl phosphate + formate + H(+) [RHEA:18457]
  GTP + 4 H2O = 2,5-diamino-6-hydroxy-4-(5-phosphoribosylamino)-pyrimidine + formate + 2 phosphate + 3 H(+) [RHEA:23704]

Sub-pathway: 5-amino-6-(D-ribitylamino)uracil from GTP
Step 2 of 4: diaminohydroxyphosphoribosylaminopyrimidine deaminase (EC 3.5.4.26); 5-amino-6-(5-phosphoribosylamino)uracil reductase (EC 1.1.1.193). Genes: CDOO_07670 (A0A097IG88)
  2,5-diamino-6-hydroxy-4-(5-phosphoribosylamino)-pyrimidine + H2O + H(+) = 5-amino-6-(5-phospho-D-ribosylamino)uracil + NH4(+) [RHEA:21868]
  5-amino-6-(5-phospho-D-ribitylamino)uracil + NADP(+) = 5-amino-6-(5-phospho-D-ribosylamino)uracil + NADPH + H(+) [RHEA:17845]

Sub-pathway: riboflavin from 2-hydroxy-3-oxobutyl phosphate and 5-amino-6-(D-ribitylamino)uracil
Step 1 of 2: 6,7-dimethyl-8-ribityllumazine synthase (EC 2.5.1.78). Genes: ribH (CDOO_07655, A0A097IGB4)
  (2S)-2-hydroxy-3-oxobutyl phosphate + 5-amino-6-(D-ribitylamino)uracil = 6,7-dimethyl-8-(1-D-ribityl)lumazine + phosphate + 2 H2O + H(+) [RHEA:26152]
